MHC class II antigen presentation

Organism: Mus musculus
Source: Reactome R-MMU-2132295; GO: antigen processing and presentation of exogenous peptide antigen via MHC class II (GO:0019886)

Inferred computationally, by protein orthology, from the curated human pathway; names of forms and residue numbers follow that pathway's proteins.

References, PMID: 15531770, 19217269, 19092054, 8689559, 15224094, 11684289, 19703008, 9316394

Parent pathway: Adaptive Immune System

Steps, following the curated links (steps without a link are placed after those that make their inputs):

Reaction 1: Formation of MHC II alpha beta heterodimer
HLA II alpha chain + HLA II beta chain → MHC II alpha beta heterodimer
Takes place in: lumenal side of endoplasmic reticulum membrane
Where:
  HLA II alpha chain = any of H2-Aa(24-254), H2-Ea
  HLA II beta chain = any of H2-Ab1(33-261), Homologues of HLA class II histocompatibility antigen, DR beta 4 chain
  Homologues of HLA class II histocompatibility antigen, DR beta 4 chain = any of H2-Eb1, H2-Eb2
  MHC II alpha beta heterodimer = complex of HLA II alpha chain, HLA II beta chain
References, PMID: 9312039, 8415765, 16242130, 1956401
Leads to: step 2, step 3

Reaction 2: Interaction of invariant chain trimer and MHC II alpha beta dimer
CANX [endoplasmic reticulum lumen] + Invariant chain trimer [lumenal side of endoplasmic reticulum membrane] + MHC II alpha beta heterodimer [lumenal side of endoplasmic reticulum membrane] → alpha beta dimer:Ii trimer:calnexin [lumenal side of endoplasmic reticulum membrane]
Where:
  Invariant chain trimer = complex of 3 CD74
  alpha beta dimer:Ii trimer:calnexin = complex of CANX, Invariant chain trimer, MHC II alpha beta heterodimer
References, PMID: 7519244, 8148318, 8689559, 9312039, 8313912, 1656276, 16618111, 2190094, 8415765, 21116285, 1956401, 19703008
Leads to: step 3

Reaction 3: Formation of nonameric complex
alpha beta dimer:Ii trimer:calnexin + 2 MHC II alpha beta heterodimer → 2xMHC II alpha beta heterodimer:alpha beta dimer:Ii trimer:calnexin
Takes place in: lumenal side of endoplasmic reticulum membrane
Where:
  2xMHC II alpha beta heterodimer:alpha beta dimer:Ii trimer:calnexin = complex of alpha beta dimer:Ii trimer:calnexin, 2 MHC II alpha beta heterodimer
References, PMID: 9312039, 16618111, 1956401
Leads to: step 4

Reaction 4: Dissociation of CANX from nonameric complex
2xMHC II alpha beta heterodimer:alpha beta dimer:Ii trimer:calnexin [lumenal side of endoplasmic reticulum membrane] → CANX [endoplasmic reticulum lumen] + 2xMHC II alpha beta heterodimer:alpha beta dimer:Ii trimer [lumenal side of endoplasmic reticulum membrane]
Where:
  2xMHC II alpha beta heterodimer:alpha beta dimer:Ii trimer = complex of alpha beta dimer:Ii trimer, 2 MHC II alpha beta heterodimer
  alpha beta dimer:Ii trimer = complex of Invariant chain trimer, MHC II alpha beta heterodimer
References, PMID: 9312039, 16618111, 1956401
Leads to: step 5

Reaction 5: Formation of COPII vesicle
COPII [endoplasmic reticulum membrane] + Nonameric complex [lumenal side of endoplasmic reticulum membrane] → Nonameric complex in COPII vesicle [ER to Golgi transport vesicle membrane]
Where:
  COPII = complex of SAR1B:GTP:SEC23:SEC24, Sec13p:Sec31p Complex
  SAR1B:GTP:SEC23:SEC24 = complex of SEC23:SEC24, SAR1B:GTP
  SEC23:SEC24 = complex of Sec23a, SEC24
  SEC24 = any of SEC24A, SEC24B, SEC24C, SEC24D
  SAR1B:GTP = complex of GTP, SAR1B
  Sec13p:Sec31p Complex = complex of SEC31A, SEC13
  Nonameric complex = complex of Invariant chain trimer, 3 MHC II alpha beta heterodimer
  Nonameric complex in COPII vesicle = complex of COPII, Nonameric complex
References, PMID: 15093828, 8689559, 9639994, 2391366, 19703008, 11790530
Leads to: step 6, step 7

Reaction 6: Fusion of COPII vesicle with Golgi complex
Nonameric complex in COPII vesicle [ER to Golgi transport vesicle membrane] → Nonameric complex [Golgi membrane] + COPII [endoplasmic reticulum membrane]
References, PMID: 10480952, 11790530
Leads to: step 7

Reaction 7: Translocation of MHC II:Ii complex to TGN
Nonameric complex [Golgi membrane] → Nonameric complex [trans-Golgi network membrane]
References, PMID: 10480952, 11529500, 19703008, 11790530
Leads to: step 8, step 14

Reaction 8: Transport of MHC II:Ii complex to plasma membrane
Nonameric complex [trans-Golgi network membrane] → MHC class II alpha/beta/Ii nonamer [transport vesicle membrane]
Where:
  MHC class II alpha/beta/Ii nonamer = complex of 3 HLA II beta chain, 3 HLA II alpha chain, Invariant chain trimer
References, PMID: 16824007, 10540230, 15911768, 14731593, 8397411
Leads to: step 9

Reaction 9: Insertion of MHC II:Ii complex in to the plasma membrane
MHC class II alpha/beta/Ii nonamer [transport vesicle membrane] → MHC class II alpha/beta/Ii nonamer [plasma membrane]
References, PMID: 10540230, 8397411
Leads to: step 10

Reaction 10: Recruitment of clathrin coated vesicle by Ii
Clathrin:AP-2 complex + MHC class II alpha/beta/Ii nonamer → Clathrin coated MHC class II alpha/beta/Ii nonamer
Takes place in: plasma membrane
Where:
  Clathrin:AP-2 complex = complex of AP-2 complex, Clathrin
  AP-2 complex = complex of Adaptor protein complex 2 (AP-2) large adaptins, AP2S1, AP2B1, AP2M1
  Adaptor protein complex 2 (AP-2) large adaptins = any of AP2A1, AP2A2(1-939) (Ap2a2)
  Clathrin = complex of 3 CLTA, 3 CLTC
  Clathrin coated MHC class II alpha/beta/Ii nonamer = complex of Clathrin:AP-2 complex, MHC class II alpha/beta/Ii nonamer
References, PMID: 15749704, 15911768, 8397411
Leads to: step 11

Reaction 11: Internalization of MHC II:Ii clathrin coated vesicle
SH3GL2 [plasma membrane] + H2O [cytosol] + GTP [cytosol] + Clathrin coated MHC class II alpha/beta/Ii nonamer [plasma membrane] → GDP [cytosol] + Clathrin coated MHC class II alpha/beta/Ii nonamer [clathrin-coated endocytic vesicle membrane] + Pi [cytosol]
Catalyst: Dynamin-1/2/3 [plasma membrane], GTPase activity (EC 3.6.5.-)
Where:
  Dynamin-1/2/3 = any of DNM1, DNM3, DNM2
References, PMID: 15749704, 9202021, 10480952, 8397411
Leads to: step 12

Reaction 12: Uncoating of clathrin-coated vesicles and fusion with endosomes
Clathrin coated MHC class II alpha/beta/Ii nonamer [clathrin-coated endocytic vesicle membrane] → Nonameric complex [endocytic vesicle membrane] + Clathrin:AP2 complex [clathrin-coated endocytic vesicle membrane] + SH3GL2 [clathrin-coated endocytic vesicle membrane]
Where:
  Clathrin:AP2 complex = complex of Clathrin, Adaptor protein 2 complex
  Adaptor protein 2 complex = complex of Adaptor protein complex 2 (AP-2) large adaptins, AP2M1, AP2B1, AP2S1
References, PMID: 8397411
Leads to: step 13

Reaction 13: Trafficking of nonameric complex in the endocytic pathway
Nonameric complex [endocytic vesicle membrane] → Nonameric complex [lysosomal membrane]
References, PMID: 19703008, 14731593
Leads to: step 17

Reaction 14: TGN-lysosomal vesicle coat assembly
Dynamin [cytosol] + Nonameric complex [trans-Golgi network membrane] + Clathrin Triskelion [cytosol] + Arf1-GTP [Golgi membrane] + AP-1 Complex [cytosol] → AP-1 Complex:Arf1-GTP:Clathrin Triskelion:Nonameric complex [trans-Golgi network membrane]
Where:
  Dynamin = any of DNM2, DNM1, DNM3
  Clathrin Triskelion = complex of 3 CLTC-1, 3 Clta
  Arf1-GTP = complex of ARF1, GTP
  AP-1 Complex = complex of AP-1 mu, AP-1 sigma, AP1B1, AP1G1
  AP-1 mu = any of AP1M1, AP1M2
  AP-1 sigma = any of AP1S1, AP1S2, AP1S3
  AP-1 Complex:Arf1-GTP:Clathrin Triskelion:Nonameric complex = complex of Dynamin, Nonameric complex, Clathrin Triskelion, Arf1-GTP, AP-1 Complex
References, PMID: 2121367, 11520080, 8034737, 8177316, 8939989, 7650016, 7592972, 14731593, 11790530, 9497313, 10480952, 10593899, 15911768
Leads to: step 15, step 21

Reaction 15: Translocation of TGN-lysosome vesicle to lysosome
AP-1 Clathrin coated nonameric complex [trans-Golgi network membrane] + GTP [cytosol] → Dynamin [cytosol] + GDP [cytosol] + TGN-lysosome vesicle with nonameric complex [trans-Golgi network membrane] + Pi [cytosol]
Catalyst: Dynamin [cytosol], GTPase activity (EC 3.6.5.-)
Where:
  AP-1 Clathrin coated nonameric complex = complex of Dynamin, Nonameric complex, Clathrin, AP-1 Complex
  TGN-lysosome vesicle with nonameric complex = complex of Nonameric complex, Clathrin, AP-1 Complex
References, PMID: 2121367, 9497313, 10480952, 8939989, 10593899, 7650016, 7592972
Leads to: step 16

Reaction 16: TGN-lysosome vesicle uncoating and release of nonameric complex to lysosome
TGN-lysosome vesicle with nonameric complex [trans-Golgi network membrane] → Clathrin Triskelion [cytosol] + Nonameric complex [lysosomal membrane] + AP-1 Complex [cytosol]
References, PMID: 10480952, 7650016
Leads to: step 17

Reaction 17: Initial proteolyis of Ii by aspartic proteases to lip22
Nonameric complex → MHC II:lip22 nonamer
Takes place in: lysosomal membrane
Catalyst: LGMN [lysosomal lumen], cysteine-type endopeptidase activity (EC 3.4.22.-)
Where:
  MHC II:lip22 nonamer = complex of 3 MHC II alpha/beta dimer, lip22 trimer
  MHC II alpha/beta dimer = complex of HLA II alpha chain, HLA II beta chain
  lip22 trimer = complex of 3 CD74(1-176)
References, PMID: 18292509, 8134367, 9843486, 10631941, 18582577
Leads to: step 18

Reaction 18: Cleavage of lip22 to lip10
MHC II:lip22 nonamer → MHC II:lip10 nonamer
Takes place in: lysosomal membrane
Catalyst: Cathepsin [lysosomal lumen], cysteine-type endopeptidase activity (EC 3.4.22.-)
Where:
  MHC II:lip10 nonamer = complex of lip10 trimer, 3 MHC II alpha/beta dimer
  lip10 trimer = complex of 3 CD74(1-117)
  Cathepsin = any of CTSS, CTSA(29-480), CTSB(80-333), CTSC(25-134) (Ctsc), CTSD(65-412), CTSE(54-396), CTSF, CTSH(116-335), CTSK, CTSL1(114-288) (Ctsl), CTSO
References, PMID: 9254653, 12748383, 8687433, 11684289, 12078484
Leads to: step 19

Reaction 19: Generation of CLIP from lip10
MHC II:lip10 nonamer → 3 MHC II:CLIP
Takes place in: lysosomal membrane
Catalyst: Cathepsin [lysosomal lumen], cysteine-type endopeptidase activity (EC 3.4.22.-)
Where:
  MHC II:CLIP = complex of CD74(81-104), MHC II alpha/beta dimer
References, PMID: 10072072, 10748235, 7606781, 12748383, 11853874, 11684289, 12078484, 10631941, 9545226
Leads to: step 20

Reaction 20: Disassociation of CLIP from MHC II
HLA-DM/HLA-DO [lysosomal membrane] + MHC II:CLIP [lysosomal membrane] → peptide free MHC II:HLA-DM [lysosomal membrane] + CD74(81-104) [lysosomal lumen]
Where:
  HLA-DM/HLA-DO = any of HLA-DM, HLA-DM:HLA-DO
  HLA-DM = complex of H2-DMa, H2-DMb1
  HLA-DM:HLA-DO = complex of HLA-DM, HLA-DO
  HLA-DO = complex of H2-Oa, H2-Ob
  peptide free MHC II:HLA-DM = complex of HLA-DM/HLA-DO, MHC II alpha/beta dimer
References, PMID: 8046351, 9606180, 10631952, 9311912, 7481823, 9075930, 7667286
Leads to: step 24

Reaction 21: Dissociation of Arf1:GDP, AP-1 Clathrin coated nonameric complex
AP-1 Complex:Arf1-GTP:Clathrin Triskelion:Nonameric complex [trans-Golgi network membrane] → AP-1 Clathrin coated nonameric complex [trans-Golgi network membrane] + Arf1-GDP [cytosol] + Pi [cytosol]
Where:
  Arf1-GDP = complex of ARF1, GDP
References, PMID: 2121367, 11520080, 8034737, 8177316, 8939989, 7650016, 7592972, 14731593, 11790530, 9497313, 10480952, 10593899, 15911768

Reaction 22: Reduction of disulphide bonds in MHC II antigens
Antigen → unfolded antigen
Takes place in: lysosomal lumen
Catalyst: IFI30, oxidoreductase activity, acting on a sulfur group of donors (EC 1.8)
References, PMID: 10639150, 17142755
Leads to: step 23

Reaction 23: MHC class II antigen processing
unfolded antigen → 3 MHC class II epitopes
Takes place in: lysosomal lumen
Catalyst: Cathepsin, cysteine-type endopeptidase activity (EC 3.4.22.-)
References, PMID: 10809954, 10072072, 12742663, 1847504, 9539769, 11813165, 14734116, 16181339
Leads to: step 24

Reaction 24: Loading of antigenic peptides
peptide free MHC II:HLA-DM [lysosomal membrane] + MHC class II epitopes [lysosomal lumen] → HLA-DM/HLA-DO [lysosomal membrane] + peptide loaded MHC class II [lysosomal membrane]
Where:
  peptide loaded MHC class II = complex of MHC class II epitopes, MHC II alpha/beta dimer
References, PMID: 8145819, 8947036, 10631952, 10064083, 8849454
Leads to: step 25

Reaction 25: Transport of antigen loaded MHC II molecules to surface
Kinesins:Dynactin:microtubule [cytosol] + RAB7:RILP:ORP1L complex [lysosomal membrane] + ATP [cytosol] + Dynein:Dynactin:microtubule [cytosol] + peptide loaded MHC class II [lysosomal membrane] + ARP-1 [cytosol] + SPTBN2 [cytosol] → Kinesins:Dynactin:microtubule [cytosol] + RAB7:RILP:ORP1L complex [lysosomal membrane] + MHC Class II bearing antigen peptide [plasma membrane] + ADP [cytosol] + Dynein:Dynactin:microtubule [cytosol] + ARP-1 [cytosol] + SPTBN2 [cytosol]
Where:
  Kinesins:Dynactin:microtubule = complex of Kinesins, Dynactin, Microtubule
  Kinesins = any of Kinesin-1, Kinesin-2, Kinesin-3 dimers, Chromokinesin dimers, Kinesin-5 homotetramer, Centralspindlin, KIF18A dimer, CENP-E dimer, KIF26A, KIF15 dimer, Kinesin-13 dimers
  Kinesin-1 = complex of 2 KLC1,KLC2,KLC3,KLC4, 2 Kinesin-1 heavy chain
  KLC1,KLC2,KLC3,KLC4 = any of KLC1, KLC2, KLC3, KLC4
  Kinesin-1 heavy chain = any of KIF5A, KIF5B
  Kinesin-2 = complex of KIFAP3, KIF3A, KIF3A partners
  KIF3A partners = any of Kif3b, KIF3C
  Kinesin-3 dimers = any of KIF3A dimer, KIF3B dimer
  KIF3A dimer = complex of 2 KIF3A
  KIF3B dimer = complex of 2 Kif3b
  Chromokinesin dimers = any of Kinesin-10, Kinesin-4 homodimers
  Kinesin-10 = complex of 2 KIF22
  Kinesin-4 homodimers = any of KIF4A homodimer, KIF4B homodimer
  KIF4A homodimer = complex of 2 KIF4A
  KIF4B homodimer = complex of 2 KIF4B
  Kinesin-5 homotetramer = complex of 4 KIF11
  Centralspindlin = complex of 2 Kinesin-6, 2 Racgap1
  Kinesin-6 = any of KIF23, KIF20A
  KIF18A dimer = complex of 2 KIF18A
  CENP-E dimer = complex of 2 CENPE
  KIF15 dimer = complex of 2 KIF15
  Kinesin-13 dimers = any of KIF2A dimer, KIF2B dimer, MCAK dimer
  KIF2A dimer = complex of 2 KIF2A
  KIF2B dimer = complex of 2 KIF2B
  MCAK dimer = complex of 2 KIF2C
  Dynactin = complex of Dynactin rod, Dynactin arm
  Dynactin rod = complex of Arp1 octameric polymer, ACTR10:DCTN4:DCTN5:DCTN6, Ghost homologue of CAPZ
  Arp1 octameric polymer = complex of 8 ACTR1A
  ACTR10:DCTN4:DCTN5:DCTN6 = complex of ACTR10, Pointed end complex
  Pointed end complex = complex of DCTN4, DCTN5, DCTN6
  Dynactin arm = complex of Dynactin shoulder, DCTN1 dimer
  Dynactin shoulder = complex of Dynamitin tetramer, DCTN3 dimer
  Dynamitin tetramer = complex of 4 DCTN2
  DCTN3 dimer = complex of 2 DCTN3
  DCTN1 dimer = complex of 2 DCTN1-2
  Microtubule = complex of 13 Microtubule protofilament
  RAB7:RILP:ORP1L complex = complex of RILP dimer, 2 Osbpl1a, 2 RAB7A:GTP
  RILP dimer = complex of 2 RILP
  RAB7A:GTP = complex of GTP, RAB7A(1-207)
  Dynein:Dynactin:microtubule = complex of Dynactin, Microtubule, Dynein complex
  Dynein complex = complex of DHC dimer, 2 DLCs, 2 DICs, 2 DLIs
  DHC dimer = complex of 2 Dync1h1
  DLCs = any of DYNLL1, DYNLL2
  DICs = any of Dync1i1, Dync1i2
  DLIs = any of Dync1li2, Dync1li1
  ARP-1 = any of ACTR1B, ACTR1A
  MHC Class II bearing antigen peptide = complex of MHC class II alpha/beta dimer, MHC class II epitopes
  MHC class II alpha/beta dimer = complex of HLA II beta chain, HLA II alpha chain
References, PMID: 18046453, 10036229, 8909537, 8642258, 19564404, 17283181, 12198549

Reaction 26: LAG3 (CD233) binds MHC II
LAG3 + MHC class II alpha/beta dimer → LAG3:MHC II
Takes place in: plasma membrane
Where:
  LAG3:MHC II = complex of LAG3, MHC class II alpha/beta dimer
References, PMID: 11418637, 1912517, 11531780, 21441454, 19574933

Genes (95): Actr10, Actr1a, Actr1b, Ap1b1, Ap1g1, Ap1m1, Ap1m2, Ap1s1, Ap1s2, Ap1s3, Ap2a1, Ap2a2, Ap2b1, Ap2m1, Ap2s1, Arf1, Canx, Cd74, Cenpe, Clta, Cltc, Ctsa, Ctsb, Ctsc, Ctsd, Ctse, Ctsf, Ctsh, Ctsk, Ctsl, Ctso, Ctss, Dctn1, Dctn2, Dctn3, Dctn4, Dctn5, Dctn6, Dnm1, Dnm2, Dnm3, Dync1h1, Dync1i1, Dync1i2, Dync1li1, Dync1li2, Dynll1, Dynll2, H2-Aa, H2-Ab1, H2-DMa, H2-DMb1, H2-Ea, H2-Eb1, H2-Eb2, H2-Oa, H2-Ob, Ifi30, Kif11, Kif15, Kif18a, Kif20a, Kif22, Kif23, Kif26a, Kif2a, Kif2b, Kif2c, Kif3a, Kif3b, Kif3c, Kif4, Kif5a, Kif5b, Kifap3, Klc1, Klc2, Klc3, Klc4, Lag3, Lgmn, Osbpl1a, Rab7, Racgap1, Rilp, Sar1b, Sec13, Sec23a, Sec24a, Sec24b, Sec24c, Sec24d, Sec31a, Sh3gl2, Sptbn2